# Novobiocin biosynthesis - Pseudomonas chlororaphis PA23
KEGG pathway pch00401
Organism: Pseudomonas chlororaphis PA23 (Prokaryotes > Bacteria > other Gammaproteobacteria > Pseudomonas)
The steps and any description are KEGG's general ones. This genome's genes are matched to them by orthology.
Class: Metabolism > Biosynthesis of other secondary metabolites

Reactions
- L-Tyrosine <=> 3-(4-Hydroxyphenyl)pyruvate. L-Tyrosine + 2-Oxoglutarate <=> 3-(4-Hydroxyphenyl)pyruvate + L-Glutamate (R00734, EC 2.6.1.1, 2.6.1.57, 2.6.1.9). Catalysed by aspartate aminotransferase: EY04_07550; histidinol-phosphate aminotransferase: EY04_04060, EY04_21875; aromatic-amino-acid transaminase: EY04_09595.
- Prephenate => 3-(4-Hydroxyphenyl)pyruvate. Prephenate + NAD+ <=> 3-(4-Hydroxyphenyl)pyruvate + CO2 + NADH + H+ (R01728, EC 1.3.1.12). Catalysed by cyclohexadieny/prephenate dehydrogenase / 3-phosphoshikimate 1-carboxyvinyltransferase: EY04_21870.
